Pathway: Phosphonate and phosphinate metabolism - Aotus nancymaae (Ma's night monkey)
KEGG pathway anan00440
Organism: Aotus nancymaae (Ma's night monkey) (Eukaryotes > Animals > Mammals > Primates)
The steps and any description are KEGG's general ones. This genome's genes are matched to them by orthology.
Class: Metabolism > Metabolism of other amino acids

[Reactions]
* 2-Aminoethylphosphonate => CMP-2-aminoethylphosphonate. CTP + 2-Aminoethylphosphonate <=> Diphosphate + CMP-2-aminoethylphosphonate (R04247, EC 2.7.7.14). Catalysed by ethanolamine-phosphate cytidylyltransferase: PCYT2 (105717470).
* CMP-2-aminoethylphosphonate => Diacylglyceryl-2-aminoethylphosphonate. CMP-2-aminoethylphosphonate + 1,2-Diacyl-sn-glycerol <=> CMP + Diacylglyceryl-2-aminoethylphosphonate (R04920, EC 2.7.8.1). Catalysed by ethanolaminephosphotransferase: SELENOI (105733208); choline/ethanolamine phosphotransferase: CEPT1 (105727930).
* N-Trimethyl-2-aminoethylphosphonate => CMP-N-trimethyl-2-aminoethylphosphonate. CTP + N-Trimethyl-2-aminoethylphosphonate <=> Diphosphate + CMP-N-trimethyl-2-aminoethylphosphonate (R02590, EC 2.7.7.15). Catalysed by choline-phosphate cytidylyltransferase: PCYT1B (105714744), PCYT1A (105722535).
* CMP-N-trimethyl-2-aminoethylphosphonate => Diacylglyceryl-N-trimethyl-2-aminoethylphosphonate. CMP-N-trimethyl-2-aminoethylphosphonate + 1,2-Diacyl-sn-glycerol <=> CMP + Diacylglyceryl-N-trimethyl-2-aminoethylphosphonate (R04922, EC 2.7.8.2). Catalysed by diacylglycerol cholinephosphotransferase: CHPT1 (105728713); choline/ethanolamine phosphotransferase: CEPT1.
